Organism: Duganella guangzhouensis. Proteins placed by automatic annotation (unreviewed entries).

Sub-pathway: spermidine from putrescine
Step 1 of 1: spermidine synthase (EC 2.5.1.16). Genes: speE (GJ699_09025, A0A6I2KWK1)
  S-adenosyl 3-(methylsulfanyl)propylamine + putrescine = S-methyl-5'-thioadenosine + spermidine + H(+) [RHEA:12721]

Pathway: spermidine biosynthesis (amine and polyamine biosynthesis) in Duganella guangzhouensis.
